Pentose phosphate pathway in Methylophilales bacterium HTCC2181

Class: Carbohydrate degradation. Proteins placed by automatic annotation (unreviewed entries).

Sub-pathway: D-ribose 5-phosphate from D-ribulose 5-phosphate (non-oxidative stage)
Step 1 of 1: ribose-5-phosphate isomerase (EC 5.3.1.6). Genes: rpiA (MB2181_00540, A0P4Q5)
  aldehydo-D-ribose 5-phosphate = D-ribulose 5-phosphate [RHEA:14657]

Sub-pathway: D-glyceraldehyde 3-phosphate and beta-D-fructose 6-phosphate from D-ribose 5-phosphate and D-xylulose 5-phosphate (non-oxidative stage)
Step 2 of 3: transaldolase (EC 2.2.1.2). Genes: tal (MB2181_04190, A0P6T5)
  D-sedoheptulose 7-phosphate + D-glyceraldehyde 3-phosphate = D-erythrose 4-phosphate + beta-D-fructose 6-phosphate [RHEA:17053]

Sub-pathway: D-ribulose 5-phosphate from D-glucose 6-phosphate (oxidative stage)
Step 1 of 3: glucose-6-phosphate dehydrogenase (NADP(+)) (EC 1.1.1.49); glucose-6-phosphate dehydrogenase [NAD(P)(+)] (EC 1.1.1.363). Genes: zwf (MB2181_03435, A0P6D4)
  D-glucose 6-phosphate + NADP(+) = 6-phospho-D-glucono-1,5-lactone + NADPH + H(+) [RHEA:15841]
Step 2 of 3: 6-phosphogluconolactonase (EC 3.1.1.31). Genes: pgl (MB2181_03445, A0P6D6)
  6-phospho-D-glucono-1,5-lactone + H2O = 6-phospho-D-gluconate + H(+) [RHEA:12556]

Not placed at a step:
Other members. Genes: MB2181_03440 (A0P6D5)
